A KEGG organism pathway
Organism: Aquifex aeolicus (Prokaryotes > Bacteria > Aquificota > Aquifex)
Derived from the reference map by orthology, which does not show that the pathway is active here.

[Genes]
* aq_1059: putative protein [K12340]
* aq_1093: putative protein [K12340]
* aq_1332: hypothetical protein [K12340]
* aq_699: hypothetical protein [K12340]
* gspD (aq_1288): general secretion pathway protein D [K02453]
* aq_1473: putative protein [K02452]
* gspG (aq_418): general secretion pathway protein G [K02456]
* aq_1286: putative protein [K02460]
* gspE (aq_1474): general secretion pathway protein E [K02454; EC 7.4.2.8]
* secD (aq_973): protein export membrane protein SecD [K03072]
* secF (aq_1602): protein-export membrane protein [K03074]
* secG (aq_098): protein export membrane protein SecG [K03075]
* secY (aq_079): preprotein translocase SecY [K03076]
* aq_1254: hypothetical protein [K03210]
* aq_175: hypothetical protein [K03217]
* secA (aq_1870): preprotein translocase SecA subunit [K03070; EC 7.4.2.8]
* ftsY (aq_920): cell division protein FtsY [K03110]
* ffh (aq_1720): signal recognition particle receptor protein [K03106; EC 3.6.5.4]
* aq_064b: hypothetical protein [K03116]
* aq_064c: hypothetical protein [K03116]
* aq_1267: hypothetical protein [K03118]

This pathway is Bacterial secretion system - Aquifex aeolicus.
KEGG pathway aae03070
Class: Environmental Information Processing > Membrane transport
